Isopentenyl diphosphate biosynthesis via DXP pathway in Ensifer oleiphilus

Class: Isoprenoid biosynthesis. Proteins placed by automatic annotation (unreviewed entries).

Sub-pathway: isopentenyl diphosphate from 1-deoxy-D-xylulose 5-phosphate
Step 1 of 6: 1-deoxy-D-xylulose-5-phosphate reductoisomerase (EC 1.1.1.267). Genes: dxr (HT585_19245, A0A7Y6Q8K6)
  2-C-methyl-D-erythritol 4-phosphate + NADP(+) = 1-deoxy-D-xylulose 5-phosphate + NADPH + H(+) [RHEA:13717]
Step 3 of 6: 4-(cytidine 5'-diphospho)-2-C-methyl-D-erythritol kinase (EC 2.7.1.148). Genes: ispE (HT585_03810, A0A7Y6ULY0)
  4-CDP-2-C-methyl-D-erythritol + ATP = 4-CDP-2-C-methyl-D-erythritol 2-phosphate + ADP + H(+) [RHEA:18437]
Step 4 of 6: 2-C-methyl-D-erythritol 2,4-cyclodiphosphate synthase (EC 4.6.1.12); 2-C-methyl-D-erythritol 4-phosphate cytidylyltransferase (EC 2.7.7.60). Genes: ispDF (HT585_20070, A0A7Y6UP67)
  4-CDP-2-C-methyl-D-erythritol 2-phosphate = 2-C-methyl-D-erythritol 2,4-cyclic diphosphate + CMP [RHEA:23864]
  2-C-methyl-D-erythritol 4-phosphate + CTP + H(+) = 4-CDP-2-C-methyl-D-erythritol + diphosphate [RHEA:13429]
Step 5 of 6: (E)-4-hydroxy-3-methylbut-2-enyl-diphosphate synthase (flavodoxin) (EC 1.17.7.3). Genes: ispG (HT585_18095, A0A7Y6UNT5)
  (2E)-4-hydroxy-3-methylbut-2-enyl diphosphate + oxidized [flavodoxin] + H2O + 2 H(+) = 2-C-methyl-D-erythritol 2,4-cyclic diphosphate + reduced [flavodoxin] [RHEA:43604]
Step 6 of 6: 4-hydroxy-3-methylbut-2-enyl diphosphate reductase (EC 1.17.7.4). Genes: ispH (HT585_04195, A0A7Y6Q2Z6)
  isopentenyl diphosphate + 2 oxidized [2Fe-2S]-[ferredoxin] + H2O = (2E)-4-hydroxy-3-methylbut-2-enyl diphosphate + 2 reduced [2Fe-2S]-[ferredoxin] + 2 H(+) [RHEA:24488]
  dimethylallyl diphosphate + 2 oxidized [2Fe-2S]-[ferredoxin] + H2O = (2E)-4-hydroxy-3-methylbut-2-enyl diphosphate + 2 reduced [2Fe-2S]-[ferredoxin] + 2 H(+) [RHEA:24825]
